Pyridoxal 5'-phosphate salvage in Haloflavibacter putidus

Class: Cofactor metabolism. Proteins placed by automatic annotation (unreviewed entries).

Sub-pathway: pyridoxal 5'-phosphate from pyridoxine 5'-phosphate
Step 1 of 1: pyridoxal 5'-phosphate synthase (EC 1.4.3.5). Genes: pdxH (FKR84_02360, A0A507ZR38)
  pyridoxine 5'-phosphate + O2 = pyridoxal 5'-phosphate + H2O2 [RHEA:15149]
  pyridoxamine 5'-phosphate + O2 + H2O = pyridoxal 5'-phosphate + H2O2 + NH4(+) [RHEA:15817]
